GDP-L-fucose biosynthesis via de novo pathway in Candidatus Thiothrix singaporensis

Class: Nucleotide-sugar biosynthesis. Proteins placed by automatic annotation (unreviewed entries).

Sub-pathway: GDP-L-fucose from GDP-alpha-D-mannose
Step 2 of 2: GDP-L-fucose synthase (EC 1.1.1.271). Genes: fcl (HZT40_22660, A0A7L6AYE8)
  GDP-beta-L-fucose + NADP(+) = GDP-4-dehydro-alpha-D-rhamnose + NADPH + H(+) [RHEA:18885]
